phosphatidylcholine biosynthesis II

Organism: Citrullus lanatus subsp. vulgaris cv. Charleston Gray
Source: WatermelonCyc enzyme list, placed on PMN pathways by enzyme name (computationally predicted pathway/genome database)

Reaction steps:
1. S-adenosyl-L-methionine + O-phosphoethanolamine => H+ + S-adenosyl-L-homocysteine + N-methylethanolamine phosphate (EC 2.1.1.103; 2.1.1.103-RXN)
   enzyme: phosphoethanolamine N-methyltransferase, encoded by CLCG06G007040, CLCG11G006660, CLCG06G014340, CLCG07G003600, CLCG04G010640, CLCG09G019400
2. S-adenosyl-L-methionine + N-methylethanolamine phosphate => H+ + N-dimethylethanolamine phosphate + S-adenosyl-L-homocysteine (EC 2.1.1.103; RXN-5642)
   no enzyme is linked to this step in the database
3. S-adenosyl-L-methionine + N-dimethylethanolamine phosphate => H+ + phosphocholine + S-adenosyl-L-homocysteine (EC 2.1.1.103; RXN-5643)
   no enzyme is linked to this step in the database
4. H+ + phosphocholine + CTP => CDP-choline + diphosphate (EC 2.7.7.15; 2.7.7.15-RXN)
   enzyme: CTP:phosphocholine cytidylyltransferase, encoded by CLCG11G016830
5. a 1,2-diacyl-sn-glycerol + CDP-choline => a phosphatidylcholine + CMP + H+ (EC 2.7.8.2; RXN-5781)
   enzyme: diacylglycerol cholinephosphotransferase, encoded by CLCG01G007440, CLCG07G012460, CLCG05G023300

Genes (10): CLCG06G007040, CLCG11G006660, CLCG06G014340, CLCG07G003600, CLCG04G010640, CLCG09G019400, CLCG11G016830, CLCG01G007440, CLCG07G012460, CLCG05G023300

Identifier: PWY4FS-2
Pathway class: Phosphatidylcholine Biosynthesis
Evidence in the reference record: experimental
References: PMID 11115895, 16666464, 16666397, 7998981

Summary (from the reference record of this pathway):
Phosphatidylcholine is one of the major constituents of membrane phospholipids (see superpathway of phospholipid biosynthesis II (plants)). The phosphatidylcholine biosynthetic pathways vary among different organisms. There are at least four alternative routes have been reported in plants. Two additional routes were reported in animals[PMID 438165] and bacteria[PMID 10858449]. 1) The Kennedy pathway (phosphatidylcholine biosynthesis I) depends on choline kinase and on the availability of choline. 2) The second pathway (depicted here) depends on three consecutive N-methylation steps that are carried out on phospho-bases, phosphoethanolamine, phospho-N-methylethanolamine, and phospho-N-dimethylethanolamine. 3) The third pathway (phosphatidylcholine biosynthesis III) depends on an initial N-methylation with phospho-base phosphoethanolamine, and followed by two downstream N-methylations on phosphatidyl-bases, phosphatidyl-N-methylethanolamine and phosphatidyl-N-dimethylethanolamine. In plants, phosphatidyl-N-methylethanolamine is believed to be derived from CDP-methylethanolamine, whereas in animals, it is a direct methylation product from phosphatidylethanolamine[PMID 438165]. 4) The forth pathway (phosphatidylcholine biosynthesis IV) depends on two N-methylations with phospho-base phosphoethanolamine and phospho-N-methylethanolamine, followed by a downstream N-methylation on phosphatidyl-base phosphatidyl-N-dimethylethanolamine. Radio tracer experiments with crude cell extracts suggested such a pathway in Lemna and carrot[PMID 16666464], but not in soybean. An Arabidopsis gene (AtNMT1) was isolated through functional complementation of a yeast mutant deficient in phosphatidylcholine. Assay of the AtNMT1 recombinant enzyme indicated that it catalyzes three sequential methylations of phosphoethanolamine to form phosphocholine[PMID 11115895].
